Glutamine biosynthesis in Candidatus Blochmannia pennsylvanicus BPEN

Genome GCF_000011745.1 (Gammaproteobacteria); 1 of 6 orthologous groups present.

- GlnA, Glutamine synthetase (COG0174; EC 6.3.1.2): BPEN_RS03175 (WP_011283152.1, 474 aa)
  L-glutamate + NH4(+) + ATP = L-glutamine + ADP + phosphate + H(+)
Not found in this genome: GdhA (COG0334), GltB1 (COG0067), GltB2 (COG0069), GltB3 (COG0070), GltD (COG0493)
